L-proline biosynthesis III

Organism: Zostera marina
Source: ZmarinaCyc enzyme list, placed on PMN pathways by enzyme name (computationally predicted pathway/genome database)

Steps:
1. L-glutamate + ATP => γ-L-glutamyl 5-phosphate + ADP (EC 2.7.2.11; GLUTKIN-RXN)
   enzyme: glutamate 5-kinase, encoded by Zosma04g15330, Zosma06g24890
2. γ-L-glutamyl 5-phosphate + NADPH + H+ => L-glutamate 5-semialdehyde + phosphate + NADP+ (EC 1.2.1.41; GLUTSEMIALDEHYDROG-RXN)
   enzyme: glutamate-5-semialdehyde dehydrogenase, encoded by Zosma04g15330, Zosma06g24890
3. L-ornithine + 2-oxoglutarate => L-glutamate + L-glutamate 5-semialdehyde (EC 2.6.1.13; ORNITHINE-GLU-AMINOTRANSFERASE-RXN)
   enzyme: ornithine aminotransferase, encoded by Zosma04g27130
4. L-glutamate 5-semialdehyde <=> H+ + H2O + (S)-1-pyrroline-5-carboxylate (SPONTPRO-RXN; spontaneous)
   follows step 2
5. (S)-1-pyrroline-5-carboxylate + NAD(P)H + 2 H+ => L-proline + NAD(P)+ (EC 1.5.1.2; PYRROLINECARBREDUCT-RXN)
   enzyme: pyrroline-5-carboxylate reductase, encoded by Zosma02g17570, Zosma01g39350

Genes (5): Zosma04g15330, Zosma06g24890, Zosma04g27130, Zosma02g17570, Zosma01g39350

Identifier: PWY-3341
Pathway class: L-proline Biosynthesis
Evidence in the reference record: experimental
References: PMID 8022935, 1384052, 9576796, 8103048, 15032841, 12602867, 14742440

Summary (from the reference record of this pathway):
In addition to be a major constituent of proteins, proline also acts as an osmotic protectant in bacteria, plants and animals that are under osmotic stress. In Arabidopsis, proline can account for up to 20% of the free amino acid pool after salt stress[PMID 8022935]. There are two alternative routes in proline biosynthesis in higher plants: the ornithine and the glutamate pathways. It is also known that, as in plants, both ornithine and glutamate are precursors of proline biosynthesis in microorganisms and mammals. The plant glutamate pathway differs from that in bacteria and human. In bacteria and human, the conversion of glutamate to glutamate-5-semialdehyde (GSA) is catalyzed by two enzymes via two consecutive reactions, whereas, in higher plants the conversion is catalyzed by a bi-functional enzyme in a single reaction[PMID 1384052]. Many research activities have been devoted to understand the relative contributions of the two alternative pathways to the increased proline accumulations under stress. Measurement of free proline content and gene expression and enzyme activity levels from salt-stress treated plants[PMID 9576796] showed that in young Arabidopsis plants, both the ornithine and the glutamate pathways contribute to the increase of proline level during osmotic stress, whereas, in adult plants, only the glutamate pathway plays an important role in proline accumulation. The decreased ornithine aminotransferase (OAT) and increased pyrroline-5-carboxylate synthetase (P5CS) transcripts level in salt-stressed month bean plants suggested that the glutamate pathway is the major contributor in proline accumulation upon osmotic stress[PMID 8103048]. The same study also found that the glutamate pathway is upregulated under nitrogen limitation, whereas, the ornithine pathway is prominent under high nitrogen input. Studies of transcripts level of P5CS and OAT and their correlations with the free proline content in Medicago, however, suggested that both the ornithine and the glutamate pathways contribute to the osmotic stress-induced proline accumulation[PMID 15032841]. Abscisic acid (ABA) and salt stress stimulate proline biosynthesis in plants[PMID 12602867]. On the other hand, phospholipase D (PLD) was shown a negative regulator of proline biosynthesis in Arabidopsis thaliana[PMID 14742440]. The first reaction catalyzed by P5CS is the rate-limiting step. P5CS is primarily regulated at the transcriptional level[PMID 9351242].
